Organism: Beauveria bassiana ARSEF 2860. Proteins placed by automatic annotation (unreviewed entries).

Member: sulfate adenylyltransferase (EC 2.7.7.4); adenylyl-sulfate kinase (EC 2.7.1.25). Genes: MET3 (BBA_02565, J5JUZ1)
  sulfate + ATP + H(+) = adenosine 5'-phosphosulfate + diphosphate [RHEA:18133]
  adenosine 5'-phosphosulfate + ATP = 3'-phosphoadenylyl sulfate + ADP + H(+) [RHEA:24152]

Pathway: sulfate assimilation (sulfur metabolism) in Beauveria bassiana ARSEF 2860.
